Organism: Cynoglossus semilaevis. Proteins placed by automatic annotation (unreviewed entries).

Other members. Genes: ENSCSEG00000003110.1 (A0A3P8UX64)

Pathway: tetrahydrobiopterin biosynthesis (cofactor biosynthesis) in Cynoglossus semilaevis.
